Arginine biosynthesis in Chondrinema litorale WSW3-B12

Genome GCF_026250525.1 (Bacteroidota); 11 of 12 orthologous groups present.

- ArgA, N-acetylglutamate synthase (COG1246; EC 2.3.1.1): OQ292_RS02715 (WP_284684511.1, 317 aa), OQ292_RS03045 (WP_284684573.1, 154 aa), OQ292_RS10105 (WP_284685939.1, 146 aa), OQ292_RS27680 (WP_284687533.1, 307 aa), OQ292_RS28135 (WP_284687422.1, 152 aa), OQ292_RS29360 (WP_284687666.1, 245 aa)
- ArgB, N-acetylglutamate kinase (COG0548; EC 2.7.2.8): OQ292_RS19530 (WP_284683826.1, 263 aa)
- ArgC, N-acetyl-gamma-glutamylphosphate reductase (COG0002; EC 1.2.1.38): OQ292_RS19545 (WP_284683829.1, 321 aa)
- ArgD, Acetylornithine aminotransferase (COG0160; EC 2.6.1.11): OQ292_RS09400 (WP_284685805.1, 753 aa), OQ292_RS28655 (WP_284687738.1, 438 aa), OQ292_RS35335 (WP_284688979.1, 453 aa)
- ArgD, Acetylornithine aminotransferase (COG4992; EC 2.6.1.11;EC 2.6.1.17): OQ292_RS13150 (WP_284682591.1, 411 aa), OQ292_RS16400 (WP_284683225.1, 392 aa), OQ292_RS19540 (WP_284683828.1, 381 aa)
- ArgE, Acetylornithine deacetylase (COG0624; EC 3.5.1.16): OQ292_RS03630 (WP_284684685.1, 454 aa), OQ292_RS07710 (WP_284685476.1, 500 aa), OQ292_RS13730 (WP_284682706.1, 357 aa), OQ292_RS20020 (WP_284683920.1, 432 aa), OQ292_RS20820 (WP_284686360.1, 390 aa), OQ292_RS36380 (WP_284689066.1, 511 aa)
- CarA, Carbamoylphosphate synthase small subunit (COG0505; EC 6.3.5.5): OQ292_RS11055 (WP_284682188.1, 373 aa)
- CarB, Carbamoylphosphate synthase large subunit (COG0458; EC 6.3.5.5): OQ292_RS06555 (WP_284685252.1, 937 aa)
- ArgF, Ornithine carbamoyltransferase (COG0078; EC 2.1.3.3): OQ292_RS19535 (WP_284683827.1, 316 aa)
- ArgG, Argininosuccinate synthase (COG0137; EC 6.3.4.5): OQ292_RS19550 (WP_284683830.1, 398 aa)
- ArgH, Argininosuccinate lyase (COG0165; EC 4.3.2.1): OQ292_RS13725 (WP_284682705.1, 445 aa)
Not found in this genome: ArgJ (COG1364)
